MapMan bin: DNA damage response > homologous recombination repair (HR) > BRCC DNA-damage response complex > component BRCC36
Species: Punica granatum
Database: MapMan bin assignment (PLAZA 5.0)
Identifier: 14.3.2.2
Parent bin: DNA damage response > homologous recombination repair (HR) > BRCC DNA-damage response complex

Genes assigned to this bin (1):
- PGR031G1627
